# Valine, leucine and isoleucine biosynthesis - Rissa tridactyla (black-legged kittiwake)
KEGG pathway rtd00290
Organism: Rissa tridactyla (black-legged kittiwake) (Eukaryotes > Animals > Birds > other Neoaves)
Projected from a reference pathway through KEGG orthologs, so not all of it need apply to this organism.
Class: Metabolism > Amino acid metabolism

[Reactions]
- 3-Methyl-2-oxobutanoic acid => L-Valine. L-Valine + 2-Oxoglutarate <=> 3-Methyl-2-oxobutanoic acid + L-Glutamate (R01214, EC 2.6.1.42). Catalysed by branched-chain amino acid aminotransferase: 128903231, BCAT1 (128916559).
- (S)-3-Methyl-2-oxopentanoic acid => L-Isoleucine. L-Isoleucine + 2-Oxoglutarate <=> (S)-3-Methyl-2-oxopentanoic acid + L-Glutamate (R02199, EC 2.6.1.42). Catalysed by branched-chain amino acid aminotransferase: 128903231, BCAT1.
- L-Threonine => 2-Oxobutanoate. L-Threonine <=> 2-Oxobutanoate + Ammonia (R00996, EC 4.3.1.19). Catalysed by threonine dehydratase: 128911421; L-serine/L-threonine ammonia-lyase: SDSL (128917118).
- L-Leucine <=> 4-Methyl-2-oxopentanoate. L-Leucine + 2-Oxoglutarate <=> 4-Methyl-2-oxopentanoate + L-Glutamate (R01090, EC 2.6.1.42). Catalysed by branched-chain amino acid aminotransferase: 128903231, BCAT1.

[Compounds on the reference map, across all species]
Pyruvate; Acetyl-CoA; 2-Oxobutanoate; L-Leucine; 3-Methyl-2-oxobutanoic acid; L-Valine; L-Threonine; 4-Methyl-2-oxopentanoate; L-Isoleucine; (S)-3-Methyl-2-oxopentanoic acid; 2-Methylmaleate; alpha-Isopropylmalate; (R)-2-Methylmalate; 2-Isopropylmaleate; 3-Hydroxy-3-methyl-2-oxobutanoic acid; (2S)-2-Isopropyl-3-oxosuccinate; (R)-2,3-Dihydroxy-3-methylbutanoate; (2R,3S)-3-Isopropylmalate; (S)-2-Aceto-2-hydroxybutanoate; (R)-2,3-Dihydroxy-3-methylpentanoate; (S)-2-Acetolactate; D-erythro-3-Methylmalate; (R)-3-Hydroxy-3-methyl-2-oxopentanoate

[Related pathways]
- Glycine, serine and threonine metabolism; Valine, leucine and isoleucine degradation; Pyruvate metabolism
